L-methionine biosynthesis via salvage pathway in Caballeronia humi

Class: Amino-acid biosynthesis. Proteins placed by automatic annotation (unreviewed entries).

Other members. Genes: AWB65_04257 (A0A158I5S4)
